L-threonine degradation via oxydo-reductase pathway in Tessaracoccus defluvii

Class: Amino-acid degradation. Proteins placed by automatic annotation (unreviewed entries).

Sub-pathway: glycine from L-threonine
Step 1 of 2: L-threonine 3-dehydrogenase (EC 1.1.1.103). Genes: tdh (H9L22_12025, A0A7H0H383)
  L-threonine + NAD(+) = (2S)-2-amino-3-oxobutanoate + NADH + H(+) [RHEA:13161]
Step 2 of 2: glycine C-acetyltransferase (EC 2.3.1.29). Genes: kbl (H9L22_12030, A0A7H0HAM7)
  glycine + acetyl-CoA = (2S)-2-amino-3-oxobutanoate + CoA [RHEA:20736]
